beta-Alanine metabolism - Vibrio owensii
KEGG pathway vow00410
Organism: Vibrio owensii (Prokaryotes > Bacteria > other Gammaproteobacteria > Vibrio)
Genes are placed on KEGG's reference pathway by orthology. The organism may not use every step.
Class: Metabolism > Metabolism of other amino acids

## Reactions
- Propenoyl-CoA <=> 3-Hydroxypropionyl-CoA. 3-Hydroxypropionyl-CoA <=> Propenoyl-CoA + H2O (R03045, EC 4.2.1.17). Catalysed by 3-hydroxyacyl-CoA dehydrogenase / enoyl-CoA hydratase / 3-hydroxybutyryl-CoA epimerase: A9237_13040; 3-hydroxyacyl-CoA dehydrogenase / enoyl-CoA hydratase / 3-hydroxybutyryl-CoA epimerase / enoyl-CoA isomerase: A9237_08440.
- 3-Oxopropanoate => Acetyl-CoA. 3-Oxopropanoate + CoA + NAD+ <=> Acetyl-CoA + CO2 + NADH + H+ (R00705, EC 1.2.1.18, 1.2.1.27). Catalysed by malonate-semialdehyde dehydrogenase (acetylating) / methylmalonate-semialdehyde dehydrogenase: A9237_19665.
- 3-Oxopropanoate => Acetyl-CoA. 3-Oxopropanoate + CoA + NADP+ <=> Acetyl-CoA + CO2 + NADPH + H+ (R00706, EC 1.2.1.18). Catalysed by malonate-semialdehyde dehydrogenase (acetylating) / methylmalonate-semialdehyde dehydrogenase: A9237_19665.
- beta-Alanine => Pantothenate. ATP + (R)-Pantoate + beta-Alanine <=> AMP + Diphosphate + Pantothenate (R02473, EC 6.3.2.1). Catalysed by pantoate--beta-alanine ligase: A9237_11385.
- L-Aspartate => beta-Alanine. L-Aspartate <=> beta-Alanine + CO2 (R00489, EC 4.1.1.15). Catalysed by glutamate decarboxylase: A9237_13245.
